MapMan bin: Protein homeostasis > ubiquitin-proteasome system > ubiquitin-fold protein conjugation > Cullin-based ubiquitylation complexes > CUL3-BTB E3 ubiquitin ligase complexes > BTB/POZ substrate adaptor activities > substate adaptor (NPH3)
Species: Tripterygium wilfordii
Database: MapMan bin assignment (PLAZA 5.0)
Identifier: 19.2.2.8.2.2.1
Parent bin: Protein homeostasis > ubiquitin-proteasome system > ubiquitin-fold protein conjugation > Cullin-based ubiquitylation complexes > CUL3-BTB E3 ubiquitin ligase complexes > BTB/POZ substrate adaptor activities

Genes assigned to this bin (2):
- TWI23G0226
- TWI59G0183
